Organism: Trifolium pratense
Source: MapMan bin assignment (PLAZA 5.0)

Indole-3-acetic acid-amido synthetase (3):
TPR.G26900, TPR.G24508, TPR.G20529

Indole-3-acetic acid carboxyl methyltransferase (1):
TPR.G13955

SAM dependent carboxyl methyltransferase (2):
TPR.G35366, TPR.G32237

Indole-3-acetic acid dioxygenase (1):
TPR.G22146

MapMan bin: Phytohormone action > auxin > conjugation and degradation
Identifier: 11.2.3
Parent bin: Phytohormone action > auxin
Child terms with annotated genes: Phytohormone action > auxin > conjugation and degradation > indole-3-acetic acid-amido synthetase (3); Phytohormone action > auxin > conjugation and degradation > indole-3-acetic acid carboxyl methyltransferase (MES17) (1); Phytohormone action > auxin > conjugation and degradation > SAM dependent carboxyl methyltransferase (IAMT1) (2); Phytohormone action > auxin > conjugation and degradation > indole-3-acetic acid dioxygenase (1)
